AREG
Organism: Pan troglodytes

Receptors in cell-cell communication lists:
EGFR: listed by ConnectomeDB2025; inferred from the human pair; PMID 10085134, 2466334